Selenocysteinyl-tRNA(Sec) biosynthesis in Anaplasma platys

Class: Aminoacyl-tRNA biosynthesis. Proteins placed by automatic annotation (unreviewed entries).

Sub-pathway: L-seryl-tRNA(Sec) from L-serine and tRNA(Sec)
Step 1 of 1: serine--tRNA ligase (EC 6.1.1.11). Genes: serS (ANPL_01770, A0A858PY14)
  tRNA(Ser) + L-serine + ATP = L-seryl-tRNA(Ser) + AMP + diphosphate + H(+) [RHEA:12292]
  tRNA(Sec) + L-serine + ATP = L-seryl-tRNA(Sec) + AMP + diphosphate + H(+) [RHEA:42580]
